IMP biosynthesis via salvage pathway in Actinoplanes awajinensis subsp. mycoplanecinus

Class: Purine metabolism. Proteins placed by automatic annotation (unreviewed entries).

Sub-pathway: IMP from hypoxanthine
Step 1 of 1: hypoxanthine phosphoribosyltransferase (EC 2.4.2.8). Genes: ADL15_32405 (A0A101JKA7)
  GMP + diphosphate = guanine + 5-phospho-alpha-D-ribose 1-diphosphate [RHEA:25424]
  IMP + diphosphate = hypoxanthine + 5-phospho-alpha-D-ribose 1-diphosphate [RHEA:17973]
